Sorangium sp. So ce406
======================

Carbohydrate-active enzymes of this genome, by CAZy family (locus or protein name [GenBank protein]).
Taxonomy ID: 3133311
Lineage: cellular organisms; Bacteria; Pseudomonadati; Myxococcota; Polyangia; Polyangiales; Polyangiaceae; Sorangium; unclassified Sorangium
Glycoside Hydrolases (GH) in 138 proteins; GlycosylTransferases (GT) in 64 proteins; Polysaccharide Lyases (PL) in 22 proteins; Carbohydrate Esterases (CE) in 19 proteins; Carbohydrate-Binding Modules (CBM) in 71 proteins

GH1
  WME96_22360 [XXR93297.1]
  WME96_26445 [XXR84863.1]
  WME96_39595 [XXR87440.1]
  WME96_28480 (fragment) [XXR85258.1]
  WME96_34355 [XXR86409.1]
  WME96_17670 [XXR92385.1]
  WME96_21790 [XXR93187.1]
GH2
  WME96_26455 [XXR84865.1]
  WME96_34370 [XXR86412.1]
GH3
  WME96_20560 [XXR92944.1]
  WME96_24680 [XXR84513.1]
  WME96_12945 [XXR91457.1]
  WME96_35830 [XXR86700.1]
  WME96_22335 (NagZ) [XXR93292.1]
  WME96_44925 [XXR88479.1]
GH3+CBM6
  WME96_35500 [XXR86635.1]
GH5
  WME96_13825 [XXR91628.1]
  WME96_30435 [XXR85636.1]
  WME96_27350 [XXR85038.1]
  WME96_44035 [XXR88302.1]
  WME96_24095 [XXR84398.1]
  WME96_03950 [XXR89708.1]
  WME96_15715 [XXR91999.1]
  WME96_31935 [XXR85935.1]
  WME96_06540 (fragment) [XXR90218.1]
  WME96_42375 [XXR93542.1]
  WME96_07820 [XXR90466.1]
GH6
  WME96_41685 [XXR87847.1]
GH8
  WME96_27455 (fragment) [XXR85059.1]
  WME96_13245 [XXR91517.1]
  WME96_29835 [XXR85525.1]
GH9
  WME96_29160 [XXR85392.1]
GH10
  WME96_23800 (fragment) [XXR84339.1]
  WME96_16620 [XXR92176.1]
  WME96_07200 (fragment) [XXR93463.1]
  WME96_27825 [XXR85132.1]
  WME96_27440 [XXR85056.1]
GH11
  WME96_25345 [XXR84645.1]
  WME96_11480 [XXR91177.1]
  WME96_43640 [XXR93546.1]
GH12
  WME96_09450 [XXR90784.1]
GH13
  WME96_02395 (TreS) [XXR89410.1]
  WME96_11715 (TreY) [XXR91224.1]
  WME96_15310 [XXR91920.1]
  WME96_27030 [XXR84975.1]
  WME96_14370 [XXR91733.1]
  WME96_35645 [XXR86664.1]
  WME96_39965 [XXR87512.1]
GH15
  WME96_00515 [XXR89040.1]
  WME96_03880 [XXR89694.1]
  WME96_42110 [XXR87930.1]
  WME96_41165 [XXR87745.1]
  WME96_02295 [XXR89390.1]
GH15+CBM20
  WME96_20980 [XXR93027.1]
GH16
  WME96_23785 [XXR84336.1]
  WME96_35640 [XXR86663.1]
  WME96_20005 [XXR92839.1]
  WME96_21820 [XXR93193.1]
GH16+CBM61
  WME96_42560 [XXR88016.1]
GH18
  WME96_32410 [XXR86029.1]
GH20
  WME96_27745 [XXR85116.1]
GH23
  WME96_12050 [XXR91288.1]
  WME96_05335 [XXR89981.1]
  WME96_32760 [XXR86095.1]
  WME96_19740 [XXR92788.1]
GH23+CBM50
  WME96_26525 [XXR84879.1]
GH23+CBM50+CBM50
  WME96_08250 [XXR90548.1]
GH26
  WME96_21505 [XXR93131.1]
  WME96_04665 (fragment) [XXR89850.1]
  WME96_24725 [XXR84522.1]
GH30
  WME96_44090 [XXR88313.1]
  WME96_42395 [XXR87983.1]
GH31
  WME96_35495 (YicI) [XXR86634.1]
  WME96_17640 [XXR92379.1]
  WME96_20700 [XXR92971.1]
GH35
  WME96_39270 [XXR87376.1]
GH43
  WME96_34835 [XXR86503.1]
  WME96_16295 [XXR92112.1]
  WME96_21470 (fragment) [XXR93124.1]
  WME96_07890 [XXR90480.1]
  WME96_11505 [XXR91182.1]
  WME96_24330 [XXR84445.1]
GH43+CBM13
  WME96_20925 [XXR93016.1]
GH43+CBM6
  WME96_23790 [XXR84337.1]
  WME96_23710 [XXR84321.1]
  WME96_44235 [XXR88342.1]
  WME96_05475 [XXR90008.1]
GH43+CBM61
  WME96_35520 [XXR86639.1]
GH43+CBM91
  WME96_28625 [XXR85285.1]
  WME96_10725 [XXR91030.1]
  WME96_39935 [XXR87506.1]
GH43+CBM91+CBM6
  WME96_04655 [XXR89848.1]
  WME96_27610 [XXR85089.1]
GH44
  WME96_17890 [XXR92428.1]
GH52
  WME96_24670 [XXR84511.1]
GH53
  WME96_25490 [XXR84674.1]
GH57
  WME96_08370 [XXR90572.1]
GH62
  WME96_21110 [XXR93053.1]
GH65
  WME96_41780 [XXR87864.1]
GH67
  WME96_27995 [XXR85166.1]
GH71
  WME96_04385 [XXR89794.1]
GH77
  WME96_02290 [XXR89389.1]
  WME96_11640 [XXR91209.1]
GH81
  WME96_36615 [XXR86856.1]
GH94
  WME96_34110 [XXR86361.1]
GH97+CBM20
  WME96_09605 [XXR90814.1]
GH105
  WME96_05700 [XXR90053.1]
GH113
  WME96_07090 [XXR93462.1]
GH114
  WME96_47090 [XXR88907.1]
  WME96_21175 [XXR93066.1]
GH115
  WME96_07180 [XXR90342.1]
GH116
  WME96_22940 [XXR93413.1]
GH123
  WME96_09800 [XXR90852.1]
GH128
  WME96_07345 [XXR90372.1]
GH133
  WME96_36980 [XXR86928.1]
  WME96_12195 [XXR91317.1]
GH146
  WME96_43870 [XXR88270.1]
GH171
  WME96_41615 [XXR87833.1]
GH172
  WME96_16860 [XXR92223.1]
GH176
  WME96_02305 [XXR89392.1]
GHnc
  WME96_38235 [XXR87174.1]
  WME96_10500 (fragment) [XXR90988.1]
  WME96_32225 [XXR85992.1]
GT1
  WME96_44295 [XXR88354.1]
  WME96_43540 [XXR88206.1]
  WME96_05810 (fragment) [XXR90075.1]
  WME96_15475 (fragment) [XXR91952.1]
  WME96_09405 [XXR90775.1]
GT2
  WME96_36225 [XXR86778.1]
  WME96_30820 [XXR85713.1]
  WME96_02760 [XXR89477.1]
  WME96_04950 [XXR89905.1]
  WME96_45080 [XXR88510.1]
  WME96_41455 [XXR87802.1]
  WME96_38050 [XXR87139.1]
  WME96_21500 [XXR93130.1]
  WME96_37890 [XXR87109.1]
  WME96_41010 [XXR87714.1]
  WME96_18410 [XXR92528.1]
  WME96_40205 [XXR87558.1]
  WME96_07975 [XXR90495.1]
GT4
  WME96_05080 [XXR89930.1]
  WME96_35245 [XXR86585.1]
  WME96_34365 (fragment) [XXR86411.1]
  WME96_07115 [XXR90329.1]
  WME96_26465 (fragment) [XXR84867.1]
  WME96_34705 [XXR86478.1]
  WME96_35155 [XXR86567.1]
  WME96_37740 [XXR87079.1]
  WME96_46045 [XXR88702.1]
  WME96_05795 [XXR90072.1]
  WME96_22065 [XXR93241.1]
  WME96_29545 [XXR85467.1]
  WME96_35250 [XXR86586.1]
  WME96_45890 [XXR88671.1]
  WME96_12230 [XXR91324.1]
  WME96_22070 [XXR93242.1]
  WME96_08965 [XXR90688.1]
  WME96_45950 [XXR88683.1]
  WME96_35260 [XXR86588.1]
  WME96_18280 [XXR92505.1]
  WME96_05815 [XXR90076.1]
  WME96_30470 [XXR85643.1]
  WME96_35400 [XXR86615.1]
  WME96_37730 [XXR87077.1]
  WME96_05825 [XXR90078.1]
  WME96_09500 [XXR90793.1]
  WME96_07120 [XXR90330.1]
  WME96_24805 [XXR84537.1]
  WME96_12225 [XXR91323.1]
GT5
  WME96_15755 (GlgA) [XXR92007.1]
  WME96_06065 [XXR90125.1]
GT20
  WME96_03015 [XXR89528.1]
  WME96_16650 [XXR92182.1]
GT21
  WME96_03510 [XXR89623.1]
  WME96_46865 [XXR88862.1]
GT28
  WME96_08560 (MurG) [XXR90609.1]
GT35
  WME96_22830 [XXR93391.1]
GT51
  WME96_22930 (PbpC) [XXR93411.1]
  WME96_00200 [XXR88978.1]
  WME96_12800 [XXR91429.1]
  WME96_02185 [XXR89369.1]
GT87
  WME96_38345 [XXR87192.1]
GT89
  WME96_14865 [XXR91831.1]
  WME96_00295 [XXR88997.1]
GT119
  WME96_11850 (RodA) [XXR91250.1]
  WME96_08555 (FtsW) [XXR93467.1]
PL1
  WME96_05665 [XXR90046.1]
  WME96_05650 [XXR90043.1]
  WME96_05630 [XXR90039.1]
  WME96_31015 [XXR85752.1]
  WME96_17425 [XXR92336.1]
  WME96_33890 [XXR86317.1]
  WME96_24685 [XXR84514.1]
  WME96_05660 [XXR90045.1]
PL3
  WME96_25605 (fragment) [XXR84697.1]
  WME96_17410 [XXR92333.1]
PL9
  WME96_09840 [XXR90860.1]
  WME96_04580 [XXR89833.1]
  WME96_03020 [XXR89529.1]
  WME96_21150 [XXR93061.1]
  WME96_36165 [XXR86766.1]
PL10
  WME96_17380 [XXR92327.1]
PL11
  WME96_15250 [XXR91908.1]
  WME96_07915 [XXR93465.1]
PL12
  WME96_37745 (fragment) [XXR87080.1]
PL42
  WME96_15445 [XXR91946.1]
PLnc
  WME96_05695 [XXR90052.1]
CE1
  WME96_44130 [XXR88321.1]
  WME96_17845 [XXR92419.1]
CE2
  WME96_30445 [XXR85638.1]
CE3
  WME96_25325 [XXR84641.1]
  WME96_25750 [XXR84726.1]
  WME96_23815 [XXR84342.1]
CE4
  WME96_43175 [XXR88135.1]
CE6
  WME96_34875 [XXR86511.1]
CE8
  WME96_36740 [XXR86880.1]
  WME96_05655 [XXR90044.1]
CE9
  WME96_27735 (NagA) [XXR85114.1]
CE12
  WME96_27565 [XXR85081.1]
  WME96_07910 [XXR90484.1]
CE15
  WME96_26270 [XXR84828.1]
  WME96_01280 [XXR89189.1]
  WME96_25690 [XXR84714.1]
CEnc
  WME96_17145 [XXR92280.1]
CBM2
  WME96_44645 [XXR88423.1]
  WME96_46275 [XXR88745.1]
  WME96_28015 [XXR85168.1]
  WME96_43575 [XXR88213.1]
  WME96_38980 [XXR87318.1]
  WME96_25740 [XXR84724.1]
  WME96_21415 (fragment) [XXR93114.1]
  WME96_28585 [XXR85277.1]
  WME96_21410 (fragment) [XXR93113.1]
CBM2+CBM63
  WME96_13680 [XXR91600.1]
CBM2+CE15
  WME96_25680 [XXR84712.1]
CBM2+GH11
  WME96_25355 [XXR84647.1]
CBM3
  WME96_27325 [XXR85033.1]
  WME96_00355 [XXR89009.1]
CBM4
  WME96_05855 [XXR90084.1]
CBM4+GH9
  WME96_10515 [XXR90991.1]
CBM5
  WME96_04380 [XXR89793.1]
  WME96_10640 [XXR91014.1]
CBM6
  WME96_38910 [XXR87304.1]
CBM12+CBM12+GH18
  WME96_03585 [XXR89638.1]
CBM12+GH18
  WME96_27720 (fragment) [XXR85111.1]
CBM13
  WME96_27460 (fragment) [XXR85060.1]
  WME96_20760 [XXR92983.1]
  WME96_25100 [XXR84596.1]
  WME96_00970 [XXR89130.1]
  WME96_22795 [XXR93384.1]
  WME96_13560 [XXR91578.1]
CBM13+GH10
  WME96_27875 [XXR85142.1]
CBM13+GH26
  WME96_44425 [XXR88380.1]
CBM21
  WME96_07370 [XXR90377.1]
CBM32
  WME96_18705 [XXR92586.1]
  WME96_44105 [XXR88316.1]
CBM42+GH43
  WME96_11495 [XXR91180.1]
CBM48+GH13
  WME96_23410 (GlgB) [XXR84262.1]
  WME96_11645 (GlgX) [XXR91210.1]
  WME96_36985 (TreZ) [XXR86929.1]
  WME96_11720 (TreZ) [XXR91225.1]
  WME96_07135 (GlgX) [XXR90333.1]
CBM50
  WME96_02025 [XXR89338.1]
  WME96_40425 [XXR87601.1]
  WME96_16755 [XXR92203.1]
CBM57+GH11
  WME96_33500 [XXR93522.1]
CBM63
  WME96_39650 [XXR87449.1]
CBM84+PL3
  WME96_36745 [XXR86881.1]
CBMnc
  WME96_28540 [XXR85268.1]
  WME96_15245 [XXR91907.1]
  WME96_17855 [XXR92421.1]
CBMnc+CBMnc
  WME96_25915 [XXR84759.1]
CBMnc+CEnc
  WME96_17860 [XXR92422.1]
CBMnc+GH10
  WME96_23750 [XXR84329.1]
CBMnc+GH62
  WME96_23755 [XXR84330.1]